MapMan bin: Cell cycle organisation > cell cycle control > cyclin-dependent regulation > cyclin-dependent protein kinase complex > catalytic component CDKF
Species: Glycine max
Database: MapMan bin assignment (PLAZA 5.0)
Identifier: 13.1.1.2.6
Parent bin: Cell cycle organisation > cell cycle control > cyclin-dependent regulation > cyclin-dependent protein kinase complex

Genes assigned to this bin (4):
LOC100776564, LOC100801952, LOC100802698, LOC548056
